Porphyrin and Chrophyll metabolism in Aspergillus oryzae
Subsystem of pAo_NRRL_471 (panAsp-GEM), a genome-scale metabolic model of Aspergillus oryzae. It holds 16 reactions and 17 genes.

1. Glutamyl-tRNA reductase (r1740), EC 1.2.1.70
   L-glutamyl-tRNA(Glu) + NADPH → (S)-4-amino-5-oxopentanoic acid + transfer RNA + NADP(+)  (cytoplasm)

2. Glutamate-1-semialdehyde 2,1-aminomutase (r1741), EC 5.4.3.8
   (S)-4-amino-5-oxopentanoic acid → 5-aminolevulinate  (cytoplasm)
   Genes: cluster_928

3. Porphobilinogen synthase (r1743), EC 4.2.1.24
   2 5-aminolevulinate → 2 H2O + porphobilinogen  (cytoplasm)
   Genes: cluster_11307

4. Hydroxymethylbilane synthase (r1744), EC 2.5.1.61
   H2O + 4 porphobilinogen → hydroxymethylbilane + 4 NH3  (cytoplasm)
   Genes: cluster_11772 or cluster_12331

5. Uroporphyrinogen-III synthase (r1747), EC 4.2.1.75
   hydroxymethylbilane → H2O + uroporphyrinogen III  (cytoplasm)
   Genes: cluster_12386

6. Uroporphyrinogen decarboxylase (r1748), EC 4.1.1.37
   uroporphyrinogen III → 4 CO2 + coproporphyrinogen III  (cytoplasm)
   Genes: cluster_11329

7. Uroporphyrin-III C-methyltransferase (r1758), EC 2.1.1.107
   S-adenosyl-L-methionine + uroporphyrinogen III → precorrins + S-adenosyl-L-homocysteine  (cytoplasm)
   Genes: cluster_6744

8. Precorrin-2 dehydrogenase (r1759), EC 1.3.1.76
   NAD(+) + precorrins → NADH + sirohydrochlorin  (cytoplasm)
   Genes: cluster_15499

9. Precorrin-2 dehydrogenase (r1760), EC 4.99.1.4
   sirohydrochlorin → siroheme  (cytoplasm)
   Genes: cluster_15499

10. 5-aminolevulinic acid synthase (r1742), EC 2.3.1.37
   glycine + succinyl-CoA → 5-aminolevulinate + CO2 + CoA  (mitochondrion)
   Genes: cluster_5368

11. Coproporphyrinogen III oxidase (r1749), EC 1.3.3.3
   coproporphyrinogen III [mitochondrion] + oxygen [mitochondrion] → protoporphyrinogen [cytoplasm] + 2 CO2 [mitochondrion] + 2 H2O [mitochondrion]
   Genes: cluster_7040

12. Protoporphyrinogen oxidase (r1751), EC 1.3.3.4
   protoporphyrinogen [cytoplasm] + oxygen [mitochondrion] → H2O [mitochondrion] + protoporphyrin [mitochondrion]
   Genes: cluster_1990 or cluster_7220

13. Ferrochelatase (r1753), EC 4.99.1.1
   protoporphyrin → heme b  (mitochondrion)
   Genes: cluster_418

14. Heme A farnesyltransferase (r1754), EC 2.5.1.-
   heme b → heme o  (mitochondrion)
   Genes: cluster_7639

15. cytochrome oxidase assembly factor COX15 (r1755)
   heme o → heme a  (mitochondrion)
   Genes: cluster_8138

16. Cytochrome c1 heme lyase (r1756), EC 4.4.1.17
   apocytochrome C + heme b → cytochrome c  (mitochondrion)
   Genes: cluster_13846 or cluster_1827

Genes: cluster_928, cluster_5368, cluster_11307, cluster_11772, cluster_12331, cluster_12386, cluster_11329, cluster_7040, cluster_1990, cluster_7220, cluster_418, cluster_7639, cluster_8138, cluster_13846, cluster_1827, cluster_6744, cluster_15499